Phosphotransferase system (PTS) - Ottowia oryzae
KEGG pathway otk02060
Organism: Ottowia oryzae (Prokaryotes > Bacteria > Betaproteobacteria > Ottowia)
Genes are placed on KEGG's reference pathway by orthology. The organism may not use every step.
Class: Environmental Information Processing > Membrane transport

The phosphoenolpyruvate (PEP)-dependent phosphotransferase system (PTS) is a major mechanism used by bacteria for uptake of carbohydrates, particularly hexoses, hexitols, and disaccharides, where the source of energy is from PEP. The PTS consists of two general components, enzyme I (EI) and histidine phosphocarrier protein (HPr), and of membrane-bound sugar specific permeases (enzymes II). Each enzyme II (EII) complex consists of one or two hydrophobic integral membrane domains (domains C and D) and two hydrophilic domains (domains A and B). EII complexes may exist as distinct proteins or as a single multidomain protein. The PTS catalyzes the uptake of carbohydrates and their conversion into their respective phosphoesters during transport. There are four successive phosphoryl transfers in the PTS. Initial autophosphorylation of EI, using PEP as a substrate, is followed by transfer of the phosphoryl group from EI to HPr. EIIA catalyzes the self-phosphoryl transfer from HPr after which the phosphoryl group is transferred to histidine or cysteine residues of EIIB. The sugar is transported through the membrane-bound EIIC and is phosphorylated by the appropriate sugar-specific EIIB.

## Interactions and regulation (reference wiring, genes placed by orthology)
* Key: -> activation, -| inhibition, => induced expression, =| repressed expression, --- binding, -+- dissociation, ..> indirect effect, -/- lost interaction, ... state change.
* ptsP -> C6570_02395 [ptsH] (phosphorylation)
* C6570_02395 [ptsH] -> C6570_02400 [manXa] (phosphorylation)
* C6570_02400 [manXa] is linked to D-Mannose 6-phosphate (relation type not given)
* D-Mannose is linked to C6570_02400 [manXa] (relation type not given)
* Nitrogen is linked to C6570_04710 [ptsN] (relation type not given)

## Genes
* ptsP (C6570_02385): phosphoenolpyruvate--protein phosphotransferase [K08483; EC 2.7.3.9]
* C6570_02395: HPr family phosphocarrier protein [K02784]
* C6570_02400: PTS fructose transporter subunit IIA [K02793; EC 2.7.1.191]
* C6570_04710: PTS sugar transporter subunit IIA [K02806; EC 2.7.1.-]
